A KEGG organism pathway
Organism: Bos mutus (wild yak) (Eukaryotes > Animals > Mammals > Artiodactyla)
Genes are placed on KEGG's reference pathway by orthology. The organism may not use every step.

Genes
- 102280157: carbonyl reductase [NADPH] 1 [K00079; EC 1.1.1.184, 1.1.1.189, 1.1.1.197]
- 102280721: carbonyl reductase [NADPH] 1 [K00079; EC 1.1.1.184, 1.1.1.189, 1.1.1.197]
- NAT1 (102275700): arylamine N-acetyltransferase 1 [K00622; EC 2.3.1.5]
- UGT1A1 (102264665): UDP-glucuronosyltransferase 1-6 [K00699; EC 2.4.1.17]
- 102269158: UDP-glucuronosyltransferase 1-3 [K00699; EC 2.4.1.17]
- 102270291: UDP-glucuronosyltransferase 1-3 [K00699; EC 2.4.1.17]
- UGT1A10 (102270864): UDP-glucuronosyltransferase 1-9 [K00699; EC 2.4.1.17]
- 102273603: UDP-glucuronosyltransferase 2C1-like [K00699; EC 2.4.1.17]
- UGT2B17 (102276238): UDP-glucuronosyltransferase 2B4 [K00699; EC 2.4.1.17]
- 102276699: UDP-glucuronosyltransferase 2B31 [K00699; EC 2.4.1.17]
- UGT2A1 (102281360): UDP glucuronosyltransferase family 2 member A1 complex locus [K00699; EC 2.4.1.17]
- 102282379: UDP-glucuronosyltransferase 2C1 [K00699; EC 2.4.1.17]
- 102282831: UDP-glucuronosyltransferase 2B4 [K00699; EC 2.4.1.17]
- UGT2B4 (102283308): UDP-glucuronosyltransferase 2B4 [K00699; EC 2.4.1.17]
- 102283981: UDP-glucuronosyltransferase 2C1 [K00699; EC 2.4.1.17]
- 102284258: UDP-glucuronosyltransferase 2C1-like [K00699; EC 2.4.1.17]
- 102285162: UDP-glucuronosyltransferase 2C1-like isoform X1 [K00699; EC 2.4.1.17]
- 102264374: glutathione S-transferase A1 [K00799; EC 2.5.1.18]
- 102264698: glutathione S-transferase omega-1 [K00799; EC 2.5.1.18]
- MGST3 (102268301): microsomal glutathione S-transferase 3 [K00799; EC 2.5.1.18]
- MGST1 (102271019): microsomal glutathione S-transferase 1 [K00799; EC 2.5.1.18]
- 102274807: glutathione S-transferase A1 [K00799; EC 2.5.1.18]
- MGST2 (102276470): microsomal glutathione S-transferase 2 [K00799; EC 2.5.1.18]
- 102276661: glutathione S-transferase theta-1 [K00799; EC 2.5.1.18]
- 102276933: glutathione S-transferase theta-1 [K00799; EC 2.5.1.18]
- 102278818: glutathione S-transferase theta-1 [K00799; EC 2.5.1.18]
- GSTA4 (102280813): glutathione S-transferase alpha 4 [K00799; EC 2.5.1.18]
- GSTM3 (102281683): glutathione S-transferase mu 3 [K00799; EC 2.5.1.18]
- 102281969: glutathione S-transferase Mu 1 [K00799; EC 2.5.1.18]
- 102282430: glutathione S-transferase Mu 1-like [K00799; EC 2.5.1.18]
- 102282708: glutathione S-transferase Mu 1 [K00799; EC 2.5.1.18]
- 102283179: glutathione S-transferase Mu 1 [K00799; EC 2.5.1.18]
- 102283655: glutathione S-transferase Mu 1 [K00799; EC 2.5.1.18]
- 102287938: glutathione S-transferase A2 [K00799; EC 2.5.1.18]
- GSTO2 (102288026): glutathione S-transferase omega-2 [K00799; EC 2.5.1.18]
- 102288177: glutathione S-transferase A4-like [K00799; EC 2.5.1.18]
- GSTO1 (102288314): glutathione S-transferase omega-1 [K00799; EC 2.5.1.18]
- SULT1A1 (102273409): sulfotransferase 1A1 [K01014; EC 2.8.2.1]
- EPHX1 (102267623): epoxide hydrolase 1 [K01253; EC 3.3.2.9]
- HPGDS (102269024): hematopoietic prostaglandin D synthase [K04097; EC 5.3.99.2, 2.5.1.18]
- CYP1A1 (102283235): cytochrome P450 1A1 [K07408; EC 1.14.14.1]
- CYP1A2 (102280158): cytochrome P450 1A2 [K07409; EC 1.14.14.1]
- CYP1B1 (102283377): cytochrome P450 1B1 [K07410; EC 1.14.14.1]
- 102266046: cytochrome P450 2C31 [K07413; EC 1.14.14.1]
- 102266325: cytochrome P450 family 2 subfamily C [K07413; EC 1.14.14.1]
- 102268262: cytochrome P450 2C31-like [K07413; EC 1.14.14.1]
- 102279786: cytochrome P450 2C19 [K07413; EC 1.14.14.1]
- 102280731: cytochrome P450 2C42 [K07413; EC 1.14.14.1]
- 102282716: cytochrome P450 2C23-like [K07413; EC 1.14.14.1]
- 102285833: cytochrome P450 2C9 [K07413; EC 1.14.14.1]
- CYP2E1 (102281471): cytochrome P450 2E1 [K07415; EC 1.14.14.-]
- 102284132: cytochrome P450 3A24 [K07424; EC 1.14.14.1]
- 102284405: cytochrome P450 3A24 [K07424; EC 1.14.14.1]
- 102284686: cytochrome P450 3A24 [K07424; EC 1.14.14.1]
- 102284966: cytochrome P450 3A28 [K07424; EC 1.14.14.1]
- 102268811: bile salt sulfotransferase [K11822; EC 2.8.2.14]
- 102269085: bile salt sulfotransferase [K11822; EC 2.8.2.14]
- PTGS2 (102271174): prostaglandin G/H synthase 2 [K11987; EC 1.14.99.1]
- GSTK1 (102271847): glutathione S-transferase kappa 1 [K13299; EC 2.5.1.18]
- HSD11B1L (102270204): hydroxysteroid 11-beta dehydrogenase 1 like [K15680; EC 1.1.1.146]
- HSD11B1 (102275244): hydroxysteroid 11-beta dehydrogenase 1 [K15680; EC 1.1.1.146]
- 102271929: glutathione S-transferase P [K23790; EC 2.5.1.18]
- 102272205: glutathione S-transferase P [K23790; EC 2.5.1.18]

The pathway described above: Chemical carcinogenesis - DNA adducts - Bos mutus (wild yak)
KEGG pathway bom05204
Class: Human Diseases > Cancer: overview
